Organism: Arabidopsis thaliana
Source: MapMan bin assignment (Mercator4 X4, Ensembl Plants 39)

Sar1-type GTPase (4):
SARA1A, SAR1B, AT1G02620, AT3G62560

MapMan bin: Vesicle trafficking > Coat protein II (COPII) coatomer machinery > coat protein recruiting
Identifier: 22.4.2
Parent bin: Vesicle trafficking > Coat protein II (COPII) coatomer machinery
Child terms with annotated genes: Vesicle trafficking > Coat protein II (COPII) coatomer machinery > coat protein recruiting > Sar1-type GTPase (4)
